EMBL GEMs Anaeromyxobacter dehalogenans 2CP 1: 4 hydroxyphenylacetate catabolism
Organism: Anaeromyxobacter dehalogenans 2CP 1
5 reactions and 2 genes.
The model file names no subsystems; reactions are grouped by the subsystem or pathway that their identifiers have in BiGG, VMH, KEGG or MetaCyc, so a group may be only a fragment of its pathway.

1. 4 hydroxyphenylacetate 3 monooxygenase FADH2 (4HOXPACMOF), EC 1.14.14.9
   Flavin adenine dinucleotide reduced + O2 + 4-Hydroxyphenylacetate => Flavin adenine dinucleotide oxidized + H2O + 3-4-Dihydroxyphenylacetate  (cytosol)

2. 3 4 dihydroxyphenylacetate 2 3 dioxygenase (DHPDO), EC 1.13.11.15
   O2 + 3-4-Dihydroxyphenylacetate => H+ + 2-Hydroxy-5-carboxymethylmuconate-Semialdehyde  (cytosol)
   Genes: WP_012632737.1

3. 5 carboxy 2 oxohept 3 enedioate decarboxylation (OPTCCL)
   H+ + 5-Carboxy-2-oxohept-3-enedioate => CO2 + 2-Hydroxyhepta-2-4-dienedioate  (cytosol)
   Genes: WP_015935243.1

4. 2hh24dd hydratase (2HH24DDH)
   H2O + 2-Hydroxyhepta-2-4-dienedioate => 4-Hydroxy-2-ketopimelate  (cytosol)

5. 4h2kpi Lyase (4H2KPILY), EC 4.1.2.52
   4-Hydroxy-2-ketopimelate => Pyruvate + Succinic semialdehyde  (cytosol)

Genes: WP_012632737.1, WP_015935243.1